S-adenosylmethioninamine biosynthesis in Trypanosoma conorhini

Class: Amine and polyamine biosynthesis. Proteins placed by automatic annotation (unreviewed entries).

Sub-pathway: S-adenosylmethioninamine from S-adenosyl-L-methionine
Step 1 of 1: adenosylmethionine decarboxylase (EC 4.1.1.50). Genes: Tco025E_01823 (A0A422Q7N4)
  S-adenosyl-L-methionine + H(+) = S-adenosyl 3-(methylsulfanyl)propylamine + CO2 [RHEA:15981]

Not placed at a step:
Other members. Genes: Tco025E_01824 (A0A422Q7K1)
